L-valine degradation in Zobellella endophytica

Class: Amino-acid degradation. Proteins placed by automatic annotation (unreviewed entries).

Member: 3-hydroxyisobutyrate dehydrogenase (EC 1.1.1.31). Genes: mmsB (C7H85_08155, A0A2P7R8M4)
  3-hydroxy-2-methylpropanoate + NAD(+) = 2-methyl-3-oxopropanoate + NADH + H(+) [RHEA:17681]
